A KEGG organism pathway
Organism: Echinicola marina (Prokaryotes > Bacteria > Bacteroidota > Echinicola)
Projected from a reference pathway through KEGG orthologs, so not all of it need apply to this organism.

## Reactions
2-Oxo-3-hydroxy-4-phosphobutanoate <=> O-Phospho-4-hydroxy-L-threonine. O-Phospho-4-hydroxy-L-threonine + 2-Oxoglutarate <=> 2-Oxo-3-hydroxy-4-phosphobutanoate + L-Glutamate (R05085, EC 2.6.1.52). Catalysed by phosphoserine aminotransferase: KZP23_09130.
3-Amino-2-oxopropyl phosphate => Pyridoxine phosphate. 3-Amino-2-oxopropyl phosphate + 1-Deoxy-D-xylulose 5-phosphate <=> Pyridoxine phosphate + Orthophosphate + 2 H2O (R05838, EC 2.6.99.2). Catalysed by pyridoxine 5-phosphate synthase: KZP23_03625.
Pyridoxine phosphate => Pyridoxal phosphate. Pyridoxine phosphate + Oxygen <=> Hydrogen peroxide + Pyridoxal phosphate (R00278, EC 1.4.3.5). Catalysed by pyridoxamine 5'-phosphate oxidase: pdxH (KZP23_18525).
O-Phospho-4-hydroxy-L-threonine => 4-Hydroxy-L-threonine. O-Phospho-4-hydroxy-L-threonine + H2O <=> 4-Hydroxy-L-threonine + Orthophosphate (R05086, EC 4.2.3.1). Catalysed by threonine synthase: thrC (KZP23_10015).
Pyridoxine <=> Pyridoxal. Pyridoxine + Oxygen <=> Pyridoxal + Hydrogen peroxide (R01711, EC 1.4.3.5). Catalysed by pyridoxamine 5'-phosphate oxidase: pdxH.
Pyridoxamine phosphate => Pyridoxal phosphate. Pyridoxamine phosphate + H2O + Oxygen <=> Pyridoxal phosphate + Ammonia + Hydrogen peroxide (R00277, EC 1.4.3.5). Catalysed by pyridoxamine 5'-phosphate oxidase: pdxH.
Pyridoxamine <=> Pyridoxal. Pyridoxamine + H2O + Oxygen <=> Pyridoxal + Ammonia + Hydrogen peroxide (R01710, EC 1.4.3.5). Catalysed by pyridoxamine 5'-phosphate oxidase: pdxH.

The pathway described above: Vitamin B6 metabolism - Echinicola marina
KEGG pathway emai00750
Class: Metabolism > Metabolism of cofactors and vitamins
